Biosynthesis of various antibiotics - Streptomyces fungicidicus
KEGG pathway sfug00998
Organism: Streptomyces fungicidicus (Prokaryotes > Bacteria > Actinomycetota > Streptomyces)
Projected from a reference pathway through KEGG orthologs, so not all of it need apply to this organism.
Only part of this genome's gene assignments is listed here.
Class: Metabolism > Biosynthesis of other secondary metabolites

Reactions:
- Anthraniloyl-CoA => 2-Methylquinolin-4-ol. Anthraniloyl-CoA + 2 Malonyl-CoA <=> 2-Methylquinolin-4-ol + 3 CO2 + 3 CoA (R12049, EC 2.3.1.-). Catalysed by acyl carrier protein: CNQ36_31530.
